Protoporphyrin-IX biosynthesis in Cnuella takakiae

Class: Porphyrin-containing compound metabolism. Proteins placed by automatic annotation (unreviewed entries).

Sub-pathway: 5-aminolevulinate from L-glutamyl-tRNA(Glu)
Step 1 of 2: glutamyl-tRNA reductase (EC 1.2.1.70). Genes: hemA (SAMN05444008_12136, A0A1M5I1V7)
  (S)-4-amino-5-oxopentanoate + tRNA(Glu) + NADP(+) = L-glutamyl-tRNA(Glu) + NADPH + H(+) [RHEA:12344]
Step 2 of 2: glutamate-1-semialdehyde 2,1-aminomutase (EC 5.4.3.8). Genes: hemL (SAMN05444008_12142, A0A1M5I2B9)
  (S)-4-amino-5-oxopentanoate = 5-aminolevulinate [RHEA:14265]

Sub-pathway: coproporphyrinogen-III from 5-aminolevulinate
Step 1 of 4: porphobilinogen synthase (EC 4.2.1.24). Genes: SAMN05444008_12141 (A0A1M5I1L2)
  2 5-aminolevulinate = porphobilinogen + 2 H2O + H(+) [RHEA:24064]
Step 4 of 4: uroporphyrinogen decarboxylase (EC 4.1.1.37). Genes: hemE (SAMN05444008_12139, A0A1M5I1P9)
  uroporphyrinogen III + 4 H(+) = coproporphyrinogen III + 4 CO2 [RHEA:19865]

Sub-pathway: protoporphyrinogen-IX from coproporphyrinogen-III (AdoMet route)
Step 1 of 1: coproporphyrinogen dehydrogenase (EC 1.3.98.3). Genes: SAMN05444008_103280 (A0A1M4X8A4)
  coproporphyrinogen III + 2 S-adenosyl-L-methionine = protoporphyrinogen IX + 2 5'-deoxyadenosine + 2 L-methionine + 2 CO2 [RHEA:15425]

Sub-pathway: protoporphyrin-IX from protoporphyrinogen-IX
Step 1 of 1. Genes: SAMN05444008_12134 (A0A1M5I1N6)
  protoporphyrinogen IX + 3 A = protoporphyrin IX + 3 AH2 [RHEA:62000]
